One subsystem of AGORA2 Propionibacterium jensenii DSM 20535, a genome-scale metabolic model of Propionibacterium jensenii DSM 20535, version 2.01: 29 reactions and 16 genes.
Reactions are grouped by the subsystem they have in other AGORA2 strains.

1. (R)-2,3-Dihydroxy-3-methylpentanoate:NADP+ oxidoreductase, EC 1.1.1.86
   (R)-2,3-Dihydroxy-3-methylpentanoate + NADP+ <=> (R)-3-Hydroxy-3-methyl-2-oxopentanoate + H+ + NADPH  (cytoplasm)
   Genes: g.207245.CDS.2478 or g.207245.CDS.2478

2. (S)-2-Aceto-2-hydroxybutanoate isomerase, EC 1.1.1.86, 5.4.99.3
   (S)-2-Aceto-2-hydroxybutanoate <=> (R)-3-Hydroxy-3-methyl-2-oxopentanoate  (cytoplasm)
   Genes: g.207245.CDS.2478 or g.207245.CDS.2478

3. 3-hydroxyisobutyryl-CoA hydrolase, EC 3.1.2.4
   (S)-3-Hydroxyisobutyryl-CoA + H2O => 3-hydroxy-2-methylpropanoate + CoA + H+  (cytoplasm)
   Genes: g.207245.CDS.180 or g.207245.CDS.180

4. 3-methylbutanoyl-CoA:enzyme N6-(dihydrolipoyl)lysine, EC 2.3.1.168
   dihydrolipoamide + Isovaleryl-CoA <=> S-(2-Methylbutanoyl)-dihydrolipoamide + CoA  (cytoplasm)
   Genes: g.207245.CDS.1078

5. (S)-2-methylbutanoyl-CoA:enzyme N6-(dihydrolipoyl)lysine S-(2-methylbutanoyl)transferase, EC 2.3.1.168
   2-methylbutanoyl-CoA(4-) + dihydrolipoamide <=> S-(2-Methylbutanoyl)-dihydrolipoamide + CoA  (cytoplasm)
   Genes: g.207245.CDS.1078

6. dihydroxy-acid dehydratase (2,3-dihydroxy-3-methylbutanoate), EC 4.2.1.9
   (R)-2,3-Dihydroxy-3-methylbutanoate => 3-methyl-2-oxobutanoate + H2O  (cytoplasm)
   Genes: g.207245.CDS.544

7. 3-methyl-2-oxobutanoate synthase, EC 2.3.3.13, 4.1.3.12
   3-Carboxy-3-hydroxy-4-methylpentanoate + CoA + H+ <=> 3-methyl-2-oxobutanoate + Acetyl-CoA + H2O  (cytoplasm)
   Genes: g.207245.CDS.1676

8. Valine Transaminase, EC 2.6.1.42, 2.6.1.6
   2-Oxoglutarate + L-valine <=> 3-methyl-2-oxobutanoate + L-glutamate  (cytoplasm)
   Genes: g.207245.CDS.2684

9. Isoleucine Transaminase, EC 2.6.1.42
   2-Oxoglutarate + L-isoleucine <=> 3-methyl-2-oxopentanoate + L-glutamate  (cytoplasm)
   Genes: g.207245.CDS.2684

10. 2-oxoisovalerate dehydrogenase (acylating; 3-methyl-2-oxopentanoate), EC 1.2.1.25
   3-methyl-2-oxopentanoate + CoA + NAD+ => 2-methylbutanoyl-CoA(4-) + CO2 + NADH  (cytoplasm)

11. Leucine Transaminase, EC 2.6.1.42, 2.6.1.6, 2.6.1.67
   2-Oxoglutarate + L-leucine <=> 4-methyl-2-oxopentanoate + L-glutamate  (cytoplasm)
   Genes: g.207245.CDS.2684

12. Dihydroxy-acid dehydratase (2,3-dihydroxy-3-methylpentanoate), EC 4.2.1.9
   (R)-2,3-Dihydroxy-3-methylpentanoate => 3-methyl-2-oxopentanoate + H2O  (cytoplasm)
   Genes: g.207245.CDS.544

13. 2-methylpropanoyl-coa[c]:enzyme N6-(dihydrolipoyl)lysine, EC 2.3.1.168
   dihydrolipoamide + isobutyryl-CoA(4-) <=> S-(2-Methylpropanoyl)-dihydrolipoamide + CoA  (cytoplasm)
   Genes: g.207245.CDS.1078

14. 3-isopropylmalate dehydrogenase (EC 1.1.1.85)
   3-Carboxy-2-hydroxy-4-methylpentanoate + NAD+ <=> 3-Carboxy-4-methyl-2-oxopentanoate + H+ + NADH  (cytoplasm)
   Genes: g.207245.CDS.2138 or g.207245.CDS.2138

15. 2-Oxo-4-methyl-3-carboxypentanoate decarboxylation, EC 1.1.1.85
   3-Carboxy-4-methyl-2-oxopentanoate + H+ => 4-methyl-2-oxopentanoate + CO2  (cytoplasm)
   Genes: g.207245.CDS.2138

16. 3-isopropylmalate dehydratase, EC 4.2.1.33
   3-Carboxy-2-hydroxy-4-methylpentanoate <=> 2-Isopropylmaleate + H2O  (cytoplasm)
   Genes: g.207245.CDS.2013 or g.207245.CDS.2090 or (g.207245.CDS.2013 and g.207245.CDS.2090)

17. 2-isopropylmalate hydratase, EC 4.2.1.33
   2-Isopropylmaleate + H2O <=> 3-Carboxy-3-hydroxy-4-methylpentanoate  (cytoplasm)
   Genes: g.207245.CDS.2013 or g.207245.CDS.2090 or (g.207245.CDS.2090 and g.207245.CDS.2013)

18. ketol-acid reductoisomerase (2,3-dihydroxy-3-methylbutanoate), EC 1.1.1.86
   (R)-2,3-Dihydroxy-3-methylbutanoate + NADP+ <=> (S)-2-Acetolactate + H+ + NADPH  (cytoplasm)
   Genes: g.207245.CDS.2478 or g.207245.CDS.2478

19. 2-Acetolactate pyruvate-lyase (carboxylating), EC 2.2.1.6
   (S)-2-Acetolactate + Thiamine diphosphate <=> Hydroxy ethyl Thiamin diphosphate + Pyruvate  (cytoplasm)
   Genes: g.207245.CDS.2350 and g.207245.CDS.2469

20. (S)-2-Aceto-2-hydroxybutanoate pyruvate-lyase (carboxylating), EC 2.2.1.6
   2-Oxobutanoate + Hydroxy ethyl Thiamin diphosphate <=> (S)-2-Aceto-2-hydroxybutanoate + Thiamine diphosphate  (cytoplasm)
   Genes: g.207245.CDS.2350 and g.207245.CDS.2469

21. pyruvatethiamin diphosphate acetaldehydetransferase, EC 2.2.1.6
   H+ + Pyruvate + Thiamine diphosphate => CO2 + Hydroxy ethyl Thiamin diphosphate  (cytoplasm)
   Genes: (g.207245.CDS.2469 and g.207245.CDS.2350) or g.207245.CDS.1880 or (g.207245.CDS.34 and g.207245.CDS.405)

22. Lipoamide synthase, EC 1.2.4.1
   S-Acetyldihydrolipoamide + Thiamine diphosphate => Hydroxy ethyl Thiamin diphosphate + lipoamide  (cytoplasm)
   Genes: g.207245.CDS.1880 or (g.207245.CDS.405 and g.207245.CDS.34)

23. (S)-2-Acetolactate isomerase, EC 5.4.99.3, 1.1.1.86
   (S)-2-Acetolactate <=> 2-Oxo-3-hydroxyisovalerate  (cytoplasm)
   Genes: g.207245.CDS.2478

24. ketol-acid reductoisomerase (2,3-dihydroxy-3-methylbutanoate), EC 1.1.1.86
   (R)-2,3-Dihydroxy-3-methylbutanoate + NADP+ <=> 2-Oxo-3-hydroxyisovalerate + H+ + NADPH  (cytoplasm)
   Genes: g.207245.CDS.2478 or g.207245.CDS.2478

25. Leucine oxidation by gut bacteria
   2 H2O + 3 L-leucine => CO2 + 2 Isocaproate + Isovalerate, 3-Methylbutanoate + 3 Ammonium  (cytoplasm)

26. 2-Methylacetyl-CoA thiolase, EC 2.3.1.16
   2-methylacetoacetyl-CoA(4-) + CoA => Acetyl-CoA + Propanoyl-CoA  (cytoplasm)
   Genes: g.207245.CDS.2112

27. Methylmalonyl Coenzyme A Decarboxylase, EC 4.1.1.9
   H+ + (S)-methylmalonyl-CoA(5-) => CO2 + Propanoyl-CoA  (cytoplasm)

28. methylmalonate-semialdehyde dehydrogenase, EC 1.2.1.27
   2-methyl-3-oxopropanoate + CoA + NAD+ => CO2 + NADH + Propanoyl-CoA  (cytoplasm)
   Genes: g.207245.CDS.63

29. methylmalonate-semialdehyde dehydrogenase (malonic semialdehyde), EC 1.2.1.27
   CoA + 3-oxopropanoate + NAD+ => Acetyl-CoA + CO2 + NADH  (cytoplasm)
   Genes: g.207245.CDS.63

Subsystem: Valine, leucine, and isoleucine metabolism